A KEGG organism pathway
Organism: Peteryoungia desertarenae (Prokaryotes > Bacteria > Alphaproteobacteria > Peteryoungia)
Derived from the reference map by orthology, which does not show that the pathway is active here.
Only part of this genome's gene assignments is listed here.

Genes
  FE840_015230: aspartate/glutamate racemase family protein [K01779; EC 5.1.1.13]

Name of this pathway: Nonribosomal peptide structures - Peteryoungia desertarenae
KEGG pathway pdes01054
Class: Metabolism > Metabolism of terpenoids and polyketides
